Organism: Zopfia rhizophila CBS 207.26. Proteins placed by automatic annotation (unreviewed entries).

Sub-pathway: glycerone phosphate from glycerol (oxidative route)
Step 2 of 2: glycerone kinase (EC 2.7.1.29); triokinase (EC 2.7.1.28). Genes: K469DRAFT_733549 (A0A6A6DCH7), K469DRAFT_249594 (A0A6A6DU59), K469DRAFT_561223 (A0A6A6EIW8)
  dihydroxyacetone + ATP = dihydroxyacetone phosphate + ADP + H(+) [RHEA:15773]
  D-glyceraldehyde + ATP = D-glyceraldehyde 3-phosphate + ADP + H(+) [RHEA:13941]

Pathway: glycerol fermentation (polyol metabolism) in Zopfia rhizophila CBS 207.26.
